Organism: Acinetobacter rudis CIP 110305. Proteins placed by automatic annotation (unreviewed entries).

Sub-pathway: L-cysteine from L-serine
Step 2 of 2: cysteine synthase (EC 2.5.1.47). Genes: F945_02052 (S3N0G9), F945_03066 (S3N6Y7)
  O-acetyl-L-serine + hydrogen sulfide = L-cysteine + acetate [RHEA:14829]

Pathway: L-cysteine biosynthesis (amino-acid biosynthesis) in Acinetobacter rudis CIP 110305.
